Organism: Aquirufa nivalisilvae HME7025, genome GCF_003143535.1 (Bacteroidota); 8 of 16 orthologous groups of one pathway present.

- RsmA, 16S rRNA A1518 and A1519 N6-dimethyltransferase RsmA/KsgA/DIM1 (COG0030; EC 2.1.1.182): HME7025_RS08945 (WP_109323304.1, 276 aa)
  adenosine(1518)/adenosine(1519) in 16S rRNA + 4 S-adenosyl-L-methionine = N(6)-dimethyladenosine(1518)/N(6)-dimethyladenosine(1519) in 16S rRNA + 4 S-adenosyl-L-homocysteine + 4 H(+)
- RsmE, 16S rRNA U1498 N3-methylase RsmE (COG1385; EC 2.1.1.193): HME7025_RS07605 (WP_109323062.1, 238 aa)
  uridine(1498) in 16S rRNA + S-adenosyl-L-methionine = N(3)-methyluridine(1498) in 16S rRNA + S-adenosyl-L-homocysteine + H(+)
- RsmG, 16S rRNA G527 N7-methylase RsmG (COG0357; EC 2.1.1.170): HME7025_RS01280 (WP_109321906.1, 208 aa)
  guanosine(527) in 16S rRNA + S-adenosyl-L-methionine = N(7)-methylguanosine(527) in 16S rRNA + S-adenosyl-L-homocysteine
- RmsH, 16S rRNA C1402 N4-methylase RsmH (COG0275; EC 2.1.1.199): HME7025_RS02405 (WP_109324936.1, 304 aa)
  cytidine(1402) in 16S rRNA + S-adenosyl-L-methionine = N(4)-methylcytidine(1402) in 16S rRNA + S-adenosyl-L-homocysteine + H(+)
- RsmI, 16S rRNA C1402 (ribose-2'-O) methylase RsmI (COG0313; EC 2.1.1.198): HME7025_RS06100 (WP_109322778.1, 223 aa), HME7025_RS08610 (WP_109323242.1, 240 aa)
  cytidine(1402) in 16S rRNA + S-adenosyl-L-methionine = 2'-O-methylcytidine(1402) in 16S rRNA + S-adenosyl-L-homocysteine + H(+)
- RimM, 16S rRNA maturation factor RimM (COG0806): HME7025_RS06705 (WP_109322893.1, 177 aa)
- RsuA, 16S rRNA U516 or 23S rRNA U2605 pseudouridylate synthase RsuA (COG1187; EC 5.4.99.19): HME7025_RS11840 (WP_109324301.1, 654 aa)
  uridine(516) in 16S rRNA = pseudouridine(516) in 16S rRNA
- YbeY, 16S rRNA maturation RNase YbeY (COG0319): HME7025_RS00180 (WP_109321701.1, 140 aa)
Not found in this genome: RsmB (COG0144), RsmC (COG2813), RsmD (COG0742), IMP4 (COG2136), Nop10 (COG2260), Tsr3 (COG2042), GAR1 (COG3277), RlmE (COG0293)

Pathway or system: 16S rRNA modification.
